Organism: Duganella phyllosphaerae. Proteins placed by automatic annotation (unreviewed entries).

Other members. Genes: acpP_2 (DUPY_05270, A0A1E7X6N3)

Pathway: KDO(2)-lipid A biosynthesis (glycolipid biosynthesis) in Duganella phyllosphaerae.
